A KEGG organism pathway
Organism: Coprobacter secundus subsp. similis (Prokaryotes > Bacteria > Bacteroidota > Coprobacter)
The steps and any description are KEGG's general ones. This genome's genes are matched to them by orthology.

## Reaction sequence 1 (genes listed for only part of it)
1. Sulfur-carrier protein => Adenylyl-[sulfur-carrier protein]. Reaction R07459. No gene is listed for this step.
2. Adenylyl-[sulfur-carrier protein] => Thiocarboxy-[sulfur-carrier protein]. Reaction R07461. No gene is listed for this step.
3. New starting compound: L-Tyrosine => Iminoglycine. L-Tyrosine + S-Adenosyl-L-methionine + Reduced acceptor <=> Iminoglycine + 4-Cresol + 5'-Deoxyadenosine + L-Methionine + Acceptor (R10246, EC 4.1.99.19). Catalysed by 2-iminoacetate synthase: Cop2CBH44_00180.
4. 1-Deoxy-D-xylulose 5-phosphate + Iminoglycine + Thiocarboxy-[sulfur-carrier protein] => 2-[(2R,5Z)-2-Carboxy-4-methylthiazol-5(2H)-ylidene]ethyl phosphate. 1-Deoxy-D-xylulose 5-phosphate + Iminoglycine + Thiocarboxy-[sulfur-carrier protein] <=> 2-[(2R,5Z)-2-Carboxy-4-methylthiazol-5(2H)-ylidene]ethyl phosphate + Sulfur-carrier protein + 2 H2O (R10247, EC 2.8.1.10). Catalysed by thiazole synthase: thiG (Cop2CBH44_00160).
5. 2-[(2R,5Z)-2-Carboxy-4-methylthiazol-5(2H)-ylidene]ethyl phosphate => 2-(2-Carboxy-4-methylthiazol-5-yl)ethyl phosphate. Reaction R09977. No gene is listed for this step.
6. New starting compound: Aminoimidazole ribotide => 4-Amino-2-methyl-5-(phosphooxymethyl)pyrimidine. Aminoimidazole ribotide + S-Adenosyl-L-methionine <=> 4-Amino-2-methyl-5-(phosphooxymethyl)pyrimidine + 5'-Deoxyadenosine + L-Methionine + Formate + CO (R03472, EC 4.1.99.17). Catalysed by phosphomethylpyrimidine synthase: thiC (Cop2CBH44_00170).
7. 4-Amino-2-methyl-5-(phosphooxymethyl)pyrimidine => 4-Amino-5-hydroxymethyl-2-methylpyrimidine diphosphate. ATP + 4-Amino-2-methyl-5-(phosphooxymethyl)pyrimidine <=> ADP + 4-Amino-5-hydroxymethyl-2-methylpyrimidine diphosphate (R04509, EC 2.7.4.7). Catalysed by hydroxymethylpyrimidine/phosphomethylpyrimidine kinase: Cop2CBH44_00110.
8. 4-Amino-5-hydroxymethyl-2-methylpyrimidine diphosphate + 2-(2-Carboxy-4-methylthiazol-5-yl)ethyl phosphate => Thiamin monophosphate. 4-Amino-5-hydroxymethyl-2-methylpyrimidine diphosphate + 2-(2-Carboxy-4-methylthiazol-5-yl)ethyl phosphate <=> Thiamin monophosphate + Diphosphate + CO2 (R10712, EC 2.5.1.3). Catalysed by thiamine-phosphate pyrophosphorylase: Cop2CBH44_00130, thiE (Cop2CBH44_00140).
9. Thiamin monophosphate => Thiamin diphosphate. ATP + Thiamin monophosphate <=> ADP + Thiamin diphosphate (R00617, EC 2.7.4.16). Catalysed by thiamine-monophosphate kinase: thiL (Cop2CBH44_01170).

## Reaction sequence 2 (genes listed for only part of it)
1. 5-(2-Hydroxyethyl)-4-methylthiazole => 4-Methyl-5-(2-phosphooxyethyl)thiazole. Reaction R04448. No gene is listed for this step.
2. New starting compound: 4-Amino-5-hydroxymethyl-2-methylpyrimidine => 4-Amino-2-methyl-5-(phosphooxymethyl)pyrimidine. ATP + 4-Amino-5-hydroxymethyl-2-methylpyrimidine <=> ADP + 4-Amino-2-methyl-5-(phosphooxymethyl)pyrimidine (R03471, EC 2.7.1.49). Catalysed by hydroxymethylpyrimidine/phosphomethylpyrimidine kinase: Cop2CBH44_00110.
3. 4-Amino-2-methyl-5-(phosphooxymethyl)pyrimidine => 4-Amino-5-hydroxymethyl-2-methylpyrimidine diphosphate. Reaction R04509 (Cop2CBH44_00110), as in step 7 of reaction sequence 1.
4. 4-Amino-5-hydroxymethyl-2-methylpyrimidine diphosphate + 4-Methyl-5-(2-phosphooxyethyl)thiazole => Thiamin monophosphate. 4-Amino-5-hydroxymethyl-2-methylpyrimidine diphosphate + 4-Methyl-5-(2-phosphooxyethyl)thiazole <=> Diphosphate + Thiamin monophosphate (R03223, EC 2.5.1.3). Catalysed by thiamine-phosphate pyrophosphorylase: Cop2CBH44_00130, thiE.

## Further reactions
* Thiamin monophosphate => Thiamine. Thiamin monophosphate + H2O <=> Thiamine + Orthophosphate (R02135, EC 3.1.3.1, 3.1.3.100). Catalysed by alkaline phosphatase: Cop2CBH44_02100, Cop2CBH44_09690, Cop2CBH44_21980; ribosome biogenesis GTPase / thiamine phosphate phosphatase: rsgA (Cop2CBH44_30150).
* Thiamin diphosphate => Thiamin monophosphate. Thiamin diphosphate + H2O <=> Thiamin monophosphate + Orthophosphate (R00615, EC 3.6.1.-). Catalysed by ribosome biogenesis GTPase / thiamine phosphate phosphatase: rsgA.
* Thiamin diphosphate => Thiamin triphosphate. Thiamin diphosphate + ADP <=> Thiamin triphosphate + AMP (R11319, EC 2.7.4.3). Catalysed by adenylate kinase: adk (Cop2CBH44_26380).
* D-Glyceraldehyde 3-phosphate + Pyruvate => 1-Deoxy-D-xylulose 5-phosphate. Pyruvate + D-Glyceraldehyde 3-phosphate <=> 1-Deoxy-D-xylulose 5-phosphate + CO2 (R05636, EC 2.2.1.7). Catalysed by 1-deoxy-D-xylulose-5-phosphate synthase: dxs (Cop2CBH44_07090).

The pathway described above: Thiamine metabolism - Coprobacter secundus subsp. similis
KEGG pathway copr00730
Class: Metabolism > Metabolism of cofactors and vitamins
